Organism: Zea mays CML322
Source: MaizeGDB_E2P2_CML322 E2P2 pathway table (computationally predicted pathway/genome database)

Steps:
1. UDP-α-D-glucose + 2-cis-abscisate => β-D-glucopyranosyl abscisate + UDP (EC 2.4.1.263)
   enzyme: abscisate beta-glucosyltransferase, encoded by Zm00025ab155880
   follows step 2
2. β-D-glucopyranosyl abscisate + H2O => 2-cis-abscisate + D-glucopyranose + H+ (EC 3.2.1.175)
   no enzyme is linked to this step in the database

Genes (1): Zm00025ab155880

This is the pathway abscisic acid degradation by glucosylation

Identifier: PWY-5272
Synonyms: abscisic acid inactivation; abscisic acid degradation II; ABA conjugation pathway; abscisic acid conjugation pathway
Pathway class: Abscisic Acid Degradation; Metabolite Interconversion
Linked pathways: 2-cis-abscisate -> abscisic acid biosynthesis
Expected taxonomic range: Embryophyta
Evidence in the reference record: author statement, experimental
References: PMID 15862093, 12114582

Summary (from the reference record of this pathway):
General Information: The plant hormone abscisic acid (ABA) is involved in the regulation of several crucial physiological and developmental processes in plants, as well as in the adaptative responses to environmental stresses. The regulation of these processes hinges on the size of the bioactive ABA pool. This pool is thought to be maintained through a finely tuned equilibrium between ABA biosynthesis and catabolism. Among the ABA catabolic pathways, the 8'-hydroxylation pathway leading to the formation of phaseic acid (PA) appears to be the major regulation point. Another important ABA catabolic route operates through the conjugation of ABA (or its hydroxylated derivatives such as PA) with glucose. One of the most widespread conjugates is β-D-glucopyranosyl abscisate (ABA-GE) [PMID 16662451]. ABA conjugates are thought to be physiologically inactive and to accumulate in vacuoles as the plant matures [PMID 16664479]. Recently, however, ABA-GE was postulated to be involved in the long-distance transport of ABA through the vascular system [PMID 11741037]. About this pathway: The glucosylation of ABA to form ABA-GE has been shown to be catalyzed by a number of glucosyltransferases from Adzuki bean and Arabidopsis thaliana [PMID 12114582]. These enzymes require UDP-glucose as substrate for the reaction. They tend to be able to use a variety of substrates such as indole-3-acetate or trans-cinnamate. The existence of a β-glucosidase able to catalyze the release of ABA from ABA-GE has been reported in crude extracts of barley leaves, more specifically in the intercellular washing fluid [PMID 10948220].
